Lysine biosynthesis - Streptococcus nasisuis ZY1909104
KEGG pathway snas00300
Organism: Streptococcus nasisuis ZY1909104
Projected from a reference pathway through KEGG orthologs, so not all of it need apply to this organism.
Only part of this genome's gene assignments is listed here.
Class: Metabolism > Amino acid metabolism

[Reactions]
- (2S,4S)-4-Hydroxy-2,3,4,5-tetrahydrodipicolinate => 2,3,4,5-Tetrahydrodipicolinate. 2,3,4,5-Tetrahydrodipicolinate + NAD+ + H2O <=> (2S,4S)-4-Hydroxy-2,3,4,5-tetrahydrodipicolinate + NADH + H+ (R04198, EC 1.17.1.8). Catalysed by 4-hydroxy-tetrahydrodipicolinate reductase: dapB (AB1F57_07440).
- (2S,4S)-4-Hydroxy-2,3,4,5-tetrahydrodipicolinate => 2,3,4,5-Tetrahydrodipicolinate. 2,3,4,5-Tetrahydrodipicolinate + NADP+ + H2O <=> (2S,4S)-4-Hydroxy-2,3,4,5-tetrahydrodipicolinate + NADPH + H+ (R04199, EC 1.17.1.8). Catalysed by 4-hydroxy-tetrahydrodipicolinate reductase: dapB.
- 2,3,4,5-Tetrahydrodipicolinate => N-Succinyl-2-L-amino-6-oxoheptanedioate. Succinyl-CoA + 2,3,4,5-Tetrahydrodipicolinate + H2O <=> CoA + N-Succinyl-2-L-amino-6-oxoheptanedioate (R04365, EC 2.3.1.117). Catalysed by 2,3,4,5-tetrahydropyridine-2,6-dicarboxylate N-succinyltransferase: dapD (AB1F57_12255).
